Siroheme biosynthesis in Flavihumibacter petaseus NBRC 106054

Class: Porphyrin-containing compound metabolism. Proteins placed by automatic annotation (unreviewed entries).

Sub-pathway: sirohydrochlorin from precorrin-2
Step 1 of 1: precorrin-2 dehydrogenase (EC 1.3.1.76). Genes: FPE01S_02_09890 (A0A0E9N278)
  precorrin-2 + NAD(+) = sirohydrochlorin + NADH + 2 H(+) [RHEA:15613]
